Hydrogen sulfide biosynthesis in Caenispirillum bisanense

Class: Sulfur metabolism. Proteins placed by automatic annotation (unreviewed entries).

Sub-pathway: sulfite from sulfate
Step 1 of 3: sulfate adenylyltransferase (EC 2.7.7.4). Genes: cysD (SAMN05421508_10894, A0A286GTF7)
  sulfate + ATP + H(+) = adenosine 5'-phosphosulfate + diphosphate [RHEA:18133]
Step 1 of 3: sulfate adenylyltransferase (EC 2.7.7.4); adenylyl-sulfate kinase (EC 2.7.1.25). Genes: cysC (SAMN05421508_106137, A0A286GNX4), cysC (SAMN05421508_10893, A0A286GTN7)
  sulfate + ATP + H(+) = adenosine 5'-phosphosulfate + diphosphate [RHEA:18133]
  adenosine 5'-phosphosulfate + ATP = 3'-phosphoadenylyl sulfate + ADP + H(+) [RHEA:24152]
